Lipid metabolism > glycerolipid metabolism > phosphatidate biosynthesis > mitochondrial lysophosphatidate biosynthesis > glycerol-3-phosphate acyltransferase (GPAT1-3)
Physcomitrium patens, MapMan bin assignment (MapMan store resource 542)

Identifier: 5.2.1.3.1
Parent bin: Lipid metabolism > glycerolipid metabolism > phosphatidate biosynthesis > mitochondrial lysophosphatidate biosynthesis

Genes assigned to this bin (3):
- pp3c2_18040v3.1
- pp3c5_1510v3.1
- pp3c6_29200v3.1
